very long chain fatty acid biosynthesis II

Organism: Ostreococcus lucimarinus
Source: OlucimarinusCyc enzyme list, placed on PMN pathways by enzyme name (computationally predicted pathway/genome database)

Reactions in order:
1. stearoyl-CoA + malonyl-CoA + H+ => 3-oxoicosanoyl-CoA + CO2 + coenzyme A (EC 2.3.1.199; RXN-13294)
   no enzyme is linked to this step in the database
2. 3-oxoicosanoyl-CoA + NADPH + H+ => (3R)-3-hydroxy-arachidoyl-CoA + NADP+ (EC 1.1.1.330; RXN-13298)
   no enzyme is linked to this step in the database
3. (3R)-3-hydroxy-arachidoyl-CoA => trans-arachido-2-enoyl-CoA + H2O (EC 4.2.1.134; RXN-13302)
   enzyme: 3-hydroxy-arachidoyl-CoA dehydratase, encoded by EUGENE.2100010056, FGENESH1_PM.C_CHR_13000059
4. trans-arachido-2-enoyl-CoA + NADPH + H+ => arachidoyl-CoA + NADP+ (EC 1.3.1.93; RXN-13306)
   no enzyme is linked to this step in the database
5. arachidoyl-CoA + malonyl-CoA + H+ => 3-oxo-behenoyl-CoA + CO2 + coenzyme A (EC 2.3.1.199; RXN-13295)
   no enzyme is linked to this step in the database
6. 3-oxo-behenoyl-CoA + NADPH + H+ => (3R)-3-hydroxy-behenoyl-CoA + NADP+ (EC 1.1.1.330; RXN-13299)
   no enzyme is linked to this step in the database
7. (3R)-3-hydroxy-behenoyl-CoA => trans-docos-2-enoyl-CoA + H2O (EC 4.2.1.134; RXN-13303)
   enzyme: 3-hydroxy-behenoyl-CoA dehydratase, encoded by EUGENE.2100010056, FGENESH1_PM.C_CHR_13000059
8. trans-docos-2-enoyl-CoA + NADPH + H+ => docosanoyl-CoA + NADP+ (EC 1.3.1.93; RXN-13307)
   no enzyme is linked to this step in the database
9. docosanoyl-CoA + malonyl-CoA + H+ => 3-oxo-lignoceroyl-CoA + CO2 + coenzyme A (EC 2.3.1.199; RXN-13297)
   no enzyme is linked to this step in the database
10. 3-oxo-lignoceroyl-CoA + NADPH + H+ => (3R)-3-hydroxy-lignoceroyl-CoA + NADP+ (EC 1.1.1.330; RXN-13300)
   no enzyme is linked to this step in the database
11. (3R)-3-hydroxy-lignoceroyl-CoA => trans-lignocer-2-enoyl-CoA + H2O (EC 4.2.1.134; RXN-13304)
   enzyme: 3-hydroxy-lignoceroyl-CoA dehydratase, encoded by EUGENE.2100010056, FGENESH1_PM.C_CHR_13000059
12. trans-lignocer-2-enoyl-CoA + NADPH + H+ => lignoceroyl-CoA + NADP+ (EC 1.3.1.93; RXN-13308)
   no enzyme is linked to this step in the database
13. lignoceroyl-CoA + malonyl-CoA + H+ => 3-oxo-cerotoyl-CoA + CO2 + coenzyme A (EC 2.3.1.199; RXN-13296)
   no enzyme is linked to this step in the database
14. 3-oxo-cerotoyl-CoA + NADPH + H+ => (3R)-3-hydroxy-cerotoyl-CoA + NADP+ (EC 1.1.1.330; RXN-13301)
   no enzyme is linked to this step in the database
15. (3R)-3-hydroxy-cerotoyl-CoA => trans-cerot-2-enoyl-CoA + H2O (EC 4.2.1.134; RXN-13305)
   enzyme: 3-hydroxy-cerotoyl-CoA dehydratase, encoded by EUGENE.2100010056, FGENESH1_PM.C_CHR_13000059
16. trans-cerot-2-enoyl-CoA + NADPH + H+ => cerotoyl-CoA + NADP+ (EC 1.3.1.93; RXN-13309)
   no enzyme is linked to this step in the database

Genes (2): EUGENE.2100010056, FGENESH1_PM.C_CHR_13000059

Identifier: PWY-7036
Synonyms: cerotate biosynthesis; hexacosanoate biosynthesis
Pathway class: Fatty Acid Biosynthesis
Linked pathways: stearoyl-CoA -> stearate biosynthesis; cerotoyl-CoA -> sphingolipid biosynthesis (yeast)
Evidence in the reference record: computational

Summary (from the reference record of this pathway):
General Background Fatty acids are carboxylic acids with a long unbranched aliphatic tail. Even though fatty acids derived from natural fats and oils are usually at least 8 carbon atoms long, carboxylic acids as short as n-butanoate (4 carbon atoms) are considered to be fatty acids. Fatty acids are often classified into four groups by their lengths: Short-chain fatty acids (SCFA) are fatty acids with aliphatic tails of fewer than six carbons. Medium-chain fatty acids (MCFA) are fatty acids with aliphatic tails of 6-12 carbons. Long-chain fatty acids (LCFA) are fatty acids with aliphatic tails of 13-21 carbons. Very-long-chain fatty acids (VLCFA) are fatty acids with aliphatic tails of 22 carbons or longer. Very-long-chain fatty acids are components of eukaryotic cells and are involved in many different physiological functions in different organisms. They are abundant in some tissues, for example as constituents of myelin in the brain or of storage triacylglycerols in plant seeds, and are components of plant cuticular waxes [PMID 14581464] (see cuticular wax biosynthesis), of sphingolipids [PMID 16730802], and of the lipid barrier of the skin. They are also involved in the pathways for protein trafficking and for the synthesis of the glycosylphostphatidylinositol (GPI) lipid anchor [PMID 16980694]. About This Pathway VLCFAs are synthesized in eukaryotes in the endoplasmic reticulum (ER) by a membrane-bound enzyme complex known as the elongase [PMID 10907783]. This complex catalyzes the sequential additions of C2 moieties from malonyl-CoA to preformed C18 acyl groups derived from the de novo fatty acid biosynthesis pathway. Each elongation cycle is composed of 4 reactions: condensation of a long-chain acyl-CoA and malonyl-CoA to form a 3-oxoacyl-CoA, reduction to a 3-hydroxyacyl-CoA, dehydration to a trans-2-enoyl-CoA, and a final reduction to yield a chain-elongated fatty acyl-CoA [PMID 16950653, 16564093]. While the reactions catalyzed by the elongase are similar to those of de novo fatty acid biosynthesis (see palmitate biosynthesis I (animals) and palmitate biosynthesis II (bacteria and plants)), there are several differences between the elongase complex and the fatty acid synthase (FAS) complex. In animals and yeast all of the functions of FAS are present in either one (mammals) or two (yeast) large multidomain subunits (see human fatty acid synthase and yeast fatty acid synthase). The elongase, on the other hand, is composed of four enzymes that catalyze independent reactions, similarly to the bacterial/plants FAS systems. In addition, the elongase always utilizes malonyl-CoA as the C2 donor unit, while FAS uses either malonyl-CoA (in yeast and animals) or amlonyl-[acp] in bacteria and plants. The elongase accepts long-chain fatty acids [usually palmitate(C16) or stearate (C18)] made by the cytosolic fatty acid synthase complex, and produces arachidate (C20), behenate (C22), lignocerate (C24), cerotate (26) or even longer acids. The four enzymes that form the elongase complex are very-long-chain 3-oxoacyl-CoA synthase or condensing enzyme [PMID 11341960], very-long-chain 3-oxoacyl-CoA reductase, very-long-chain 3-hydroxyacyl-CoA dehydratase and very-long-chain enoyl-CoA reductase. While only one enzyme catalyzes each of the last three reactions of the cycle (respectively), the first step (the condensation of the 2 carbons from malonyl-CoA to the nascent acyl-CoA) is catalyzed by several different enzymes, each of which has a different preference for its substrates (for example, in yeast both the ELO2 and ELO3 genes encode condensing enzymes that participate in the elongase complex). These enzymes, which are also the rate-limiting step in the cycle, thus determine the length of the final acyl-CoA produced by the complex they participate in [PMID 11113186].
